Organism: Tarenaya hassleriana
Source: MapMan bin assignment (PLAZA 5.0)

Genes assigned to this bin (1):
- THA.LOC104809827

MapMan bin: Coenzyme metabolism > chlorophyll metabolism > chlorophyll biosynthesis > Mg-protoporphyrin IX monomethylester cyclase complex > scaffolding component LCAA
Identifier: 7.13.1.3.2
Parent bin: Coenzyme metabolism > chlorophyll metabolism > chlorophyll biosynthesis > Mg-protoporphyrin IX monomethylester cyclase complex
